EMBL GEMs Methylocella silvestris BL2: Murein Biosynthesis
Organism: Methylocella silvestris BL2
12 reactions and 9 genes.
The model file names no subsystems; reactions are grouped by the subsystem or pathway that their identifiers have in BiGG, VMH, KEGG or MetaCyc, so a group may be only a fragment of its pathway.

- H2O + Two linked disacharide pentapeptide and tripeptide murein units (uncrosslinked, middle of chain) => D-Alanine + Two linked disacharide tetrapeptide and tripeptide murein units (uncrosslinked, middle of chain) in the periplasm. Murein D,D-carboxypeptidase (murein5p3p) (periplasm) (EC 3.4.16.4), encoded by WP_012589791.1 or WP_049768238.1.
- H2O + Two linked disacharide tetrapeptide and tripeptide murein units (uncrosslinked, middle of chain) => D-Alanine + Two linked disacharide tripeptide murein units (uncrosslinked, middle of chain) in the periplasm. Murein L,D-carboxypeptidase (murein4p3p) (periplasm) (EC 3.4.17.13), no gene assigned.
- 2 Undecaprenyl-diphospho-N-acetylmuramoyl-(N-acetylglucosamine)-L-ala-D-glu-meso-2,6-diaminopimeloyl-D-ala-D-ala [cytosol] => 2 H+ [cytosol] + 2 Undecaprenyl diphosphate [cytosol] + Two linked disacharide pentapeptide murein units (uncrosslinked, middle of chain) [periplasm]. Murein polymerizing transglycosylase, encoded by WP_012589292.1 or WP_012589768.1 or WP_012589859.1 or WP_012590680.1 or WP_012592437.1 or WP_012592655.1 or (WP_012589292.1 and WP_012589418.1) or (WP_012589418.1 and WP_012589859.1) or (WP_012589418.1 and WP_012590680.1).
- Two linked disacharide pentapeptide murein units (uncrosslinked, middle of chain) => D-Alanine + Two disacharide linked murein units, pentapeptide crosslinked tetrapeptide (A2pm->D-ala) (middle of chain) in the periplasm. Murein crosslinking transpeptidase 1A:(A2pm->D-ala) (periplasm), encoded by WP_012589859.1 or WP_012590680.1.
- H2O + Two disacharide linked murein units, pentapeptide crosslinked tetrapeptide (A2pm->D-ala) (middle of chain) => D-Alanine + Two disacharide linked murein units, tetrapeptide corsslinked tetrapeptide (A2pm->D-ala) (middle of chain) in the periplasm. Murein D,D-carboxypeptidase (murein5px4p) (periplasm) (EC 3.4.16.4), encoded by WP_012589791.1 or WP_049768238.1.
- Two linked disacharide pentapeptide murein units (uncrosslinked, middle of chain) => D-Alanyl-D-alanine + Two disacharide linked murein units, pentapeptide corsslinked tripeptide (A2pm->A2pm) (middle of chain) in the periplasm. Murein crosslinking transpeptidase 1B:(A2pm->A2pm) (periplasm), encoded by WP_012589859.1 or WP_012590680.1.
- H2O + Two linked disacharide pentapeptide murein units (uncrosslinked, middle of chain) => D-Alanine + Two linked disacharide pentapeptide and tetrapeptide murein units (uncrosslinked, middle of chain) in the periplasm. Murein D,D-carboxypeptidase (murein5p5p) (periplasm) (EC 3.4.16.4), encoded by WP_012589791.1 or WP_049768238.1.
- H2O + Two linked disacharide pentapeptide and tetrapeptide murein units (uncrosslinked, middle of chain) => D-Alanine + Two linked disacharide tetrapeptide murein units (uncrosslinked, middle of chain) in the periplasm. Murein D,D-carboxypeptidase (murein5p4p) (periplasm) (EC 3.4.16.4), encoded by WP_012589791.1 or WP_049768238.1.
- H2O + Two linked disacharide tetrapeptide murein units (uncrosslinked, middle of chain) => D-Alanine + Two linked disacharide tetrapeptide and tripeptide murein units (uncrosslinked, middle of chain) in the periplasm. Murein L,D-carboxypeptidase (murein4p4p) (periplasm) (EC 3.4.17.13), no gene assigned.
- Undecaprenyl-diphospho-N-acetylmuramoyl-(N-acetylglucosamine)-L-ala-D-glu-meso-2,6-diaminopimeloyl-D-ala-D-ala [cytosol] + Two linked disacharide pentapeptide murein units (uncrosslinked, middle of chain) [periplasm] => H+ [cytosol] + Undecaprenyl diphosphate [cytosol] + Three linked disacharide pentapeptide murein units (uncrosslinked, middle of chain) [periplasm]. Murein polymerizing transglycosylase 2 (three linked units), encoded by WP_012589292.1 or WP_012589859.1 or WP_012590680.1 or (WP_012589292.1 and WP_012589418.1) or (WP_012589418.1 and WP_012589859.1) or (WP_012589418.1 and WP_012590680.1).
- Three linked disacharide pentapeptide murein units (uncrosslinked, middle of chain) => 2 D-Alanine + Three disacharide linked murein units (pentapeptide crosslinked tetrapeptide (A2pm->D-ala) tetrapeptide corsslinked tetrapeptide (A2pm->D-ala)) (middle of chain) in the periplasm. Murein crosslinking transpeptidase 1A:(A2pm->D-ala) (periplasm), encoded by WP_012589859.1 or WP_012590680.1.
- H2O + Three disacharide linked murein units (pentapeptide crosslinked tetrapeptide (A2pm->D-ala) tetrapeptide corsslinked tetrapeptide (A2pm->D-ala)) (middle of chain) => D-Alanine + Three disacharide linked murein units (tetrapeptide crosslinked tetrapeptide (A2pm->D-ala) & tetrapeptide corsslinked tetrapeptide (A2pm->D-ala)) (middle of chain) in the periplasm. Murein D,D-carboxypeptidase (murein5px4px4p) (periplasm) (EC 3.4.16.4), encoded by WP_012589791.1 or WP_049768238.1.

Genes: WP_012589859.1, WP_012590680.1, WP_012589791.1, WP_049768238.1, WP_012589292.1, WP_012589768.1, WP_012592437.1, WP_012592655.1, WP_012589418.1